DTMP biosynthesis via salvage pathway in Halomonas fontilapidosi

Class: Pyrimidine metabolism. Proteins placed by automatic annotation (unreviewed entries).

Sub-pathway: dTMP from thymine
Step 1 of 2: thymidine phosphorylase (EC 2.4.2.4); pyrimidine-nucleoside phosphorylase (EC 2.4.2.2). Genes: deoA (FHR95_002860, A0A7W5DLU2)
  thymidine + phosphate = 2-deoxy-alpha-D-ribose 1-phosphate + thymine [RHEA:16037]
